# Amino sugar and nucleotide sugar metabolism - Alcaligenes sp. NLF5-7
KEGG pathway alcn00520
Organism: Alcaligenes sp. NLF5-7 (Prokaryotes > Bacteria > Betaproteobacteria > Alcaligenes)
Derived from the reference map by orthology, which does not show that the pathway is active here.
Only part of this genome's gene assignments is listed here.
Class: Metabolism > Glycan biosynthesis and metabolism

UDP-MurNAc biosynthesis, Fru-6P => UDP-MurNAc (module M00995, complete in this genome)
(1) D-Fructose 6-phosphate => D-Glucosamine 6-phosphate. L-Glutamine + D-Fructose 6-phosphate <=> L-Glutamate + D-Glucosamine 6-phosphate (R00768, EC 2.6.1.16). Catalysed by glutamine---fructose-6-phosphate transaminase (isomerizing): glmS (MID00_09020).
(2) D-Glucosamine 6-phosphate <=> alpha-D-Glucosamine 1-phosphate. alpha-D-Glucosamine 1-phosphate <=> D-Glucosamine 6-phosphate (R02060, EC 5.4.2.10). Catalysed by phosphoglucosamine mutase: glmM (MID00_02960).
(3) alpha-D-Glucosamine 1-phosphate => N-Acetyl-alpha-D-glucosamine 1-phosphate. Acetyl-CoA + alpha-D-Glucosamine 1-phosphate <=> CoA + N-Acetyl-alpha-D-glucosamine 1-phosphate (R05332, EC 2.3.1.157). Catalysed by bifunctional UDP-N-acetylglucosamine pyrophosphorylase / glucosamine-1-phosphate N-acetyltransferase: glmU (MID00_09005).
(4) N-Acetyl-alpha-D-glucosamine 1-phosphate => UDP-N-acetyl-alpha-D-glucosamine. UTP + N-Acetyl-alpha-D-glucosamine 1-phosphate <=> Diphosphate + UDP-N-acetyl-alpha-D-glucosamine (R00416, EC 2.7.7.23). Catalysed by bifunctional UDP-N-acetylglucosamine pyrophosphorylase / glucosamine-1-phosphate N-acetyltransferase: glmU.
(5) UDP-N-acetyl-alpha-D-glucosamine => UDP-N-acetyl-3-(1-carboxyvinyl)-D-glucosamine. Phosphoenolpyruvate + UDP-N-acetyl-alpha-D-glucosamine <=> UDP-N-acetyl-3-(1-carboxyvinyl)-D-glucosamine + Orthophosphate (R00660, EC 2.5.1.7). Catalysed by UDP-N-acetylglucosamine 1-carboxyvinyltransferase: murA (MID00_09415).
(6) UDP-N-acetyl-3-(1-carboxyvinyl)-D-glucosamine => UDP-N-acetylmuramate. UDP-N-acetylmuramate + NAD+ <=> UDP-N-acetyl-3-(1-carboxyvinyl)-D-glucosamine + NADH + H+ (R03191, EC 1.3.1.98). Catalysed by UDP-N-acetylmuramate dehydrogenase: murB (MID00_13595). Alternatively: UDP-N-acetylmuramate + NADP+ <=> UDP-N-acetyl-3-(1-carboxyvinyl)-D-glucosamine + NADPH + H+ (R03192, EC 1.3.1.98). Catalysed by UDP-N-acetylmuramate dehydrogenase: murB.

Further reactions
N-Acetylmuramic acid 6-phosphate => N-Acetylmuramate. N-Acetylmuramic acid 6-phosphate + H2O <=> N-Acetylmuramate + Orthophosphate (R11785, EC 3.1.3.105). Catalysed by N-acetyl-D-muramate 6-phosphate phosphatase: gph (MID00_15130).
D-Glucose 1-phosphate <=> UDP-glucose. UTP + D-Glucose 1-phosphate <=> Diphosphate + UDP-glucose (R00289, EC 2.7.7.9). Catalysed by UTP--glucose-1-phosphate uridylyltransferase: galU (MID00_06825).
UDP-glucose <=> UDP-alpha-D-galactose (R00291, EC 5.1.3.2). Catalysed by UDP-glucose 4-epimerase: galE (MID00_10160).
UDP-N-acetyl-alpha-D-glucosamine <=> UDP-N-acetyl-D-mannosamine (R00420, EC 5.1.3.14). Catalysed by UDP-N-acetylglucosamine 2-epimerase (non-hydrolysing): wecB (MID00_09650).
Chitobiose => N-Acetyl-D-glucosamine. Chitobiose + H2O <=> 2 N-Acetyl-D-glucosamine (R00022, EC 3.2.1.52). Catalysed by beta-N-acetylhexosaminidase: nagZ (MID00_15335).
alpha-D-Glucose 6-phosphate <=> beta-D-Fructose 6-phosphate (R02740, EC 5.3.1.9). Catalysed by glucose-6-phosphate isomerase: pgi (MID00_09715).
alpha-D-Glucose 6-phosphate <=> D-Fructose 6-phosphate (R13199, EC 5.3.1.9). Catalysed by glucose-6-phosphate isomerase: pgi.
D-Glucose 1-phosphate => dTDP-glucose. dTTP + D-Glucose 1-phosphate <=> Diphosphate + dTDP-glucose (R02328, EC 2.7.7.24). Catalysed by glucose-1-phosphate thymidylyltransferase: rfbA (MID00_10085).

Modules complete in this genome
UDP-GlcNAc biosynthesis, prokaryotes, Fru-6P => UDP-GlcNAc (M00909)
UDP-MurNAc biosynthesis, Fru-6P => UDP-MurNAc (M00995)
UDP-MurNAc biosynthesis, anhMurNAc => UDP-MurNAc (M00996)
